1756150.10 (emmamglass/ProbioticsAndWomensHealth): Streptomycin biosynthesis
Organism: Elizabethkingia ursingii
8 reactions and 14 genes.
The model file names no subsystems; reactions are grouped by the subsystem or pathway that their identifiers have in BiGG, VMH, KEGG or MetaCyc, so a group may be only a fragment of its pathway.
The model names genes by KEGG entries, such as ego:BBD34_07880. These are probably homologs, not this organism's own genes.

- D-Glucose + ATP <=> D-glucose-6-phosphate + ADP + H+ in the cytosol. Hexokinase (EC 2.7.1.1, 2.7.1.2), encoded by ego:BBD34_07880 or elb:VO54_03777 or ego:BBD34_11425 or myl:C3E77_01360.
- Streptomycin + ATP <=> Streptomycin 6-phosphate + ADP + H+ in the cytosol. ATP:streptomycin 6-phosphotransferase (EC 2.7.1.72), encoded by cbd:CBUD_1665.
- Glucose-1-phosphate + TTP <=> PPi + dTDPglucose in the cytosol. Dttp:Alpha-D-Glucose-1-Phosphate Thymidylyltransferase (EC 2.7.7.24), encoded by lkm:EFP84_12855 or ego:BBD34_05835.
- dTDPglucose => H2O + dTDP-4-oxo-6-deoxy-D-glucose in the cytosol. Dtdp-Glucose 4,6-Dehydratase (EC 4.2.1.46), encoded by een:BBD30_10240.
- dTDP-4-oxo-6-deoxy-D-glucose <=> dTDP-4-oxo-L-rhamnose in the cytosol. dTDP-4-dehydro-6-deoxy-D-glucose 3,5-epimerase (EC 5.1.3.13), encoded by elz:FCS00_14740 or sti:Sthe_0980.
- NADPH + H+ + dTDP-4-oxo-L-rhamnose <=> dTDP-rhamnose + NADP in the cytosol. Dtdp-4-Dehydrorhamnose Reductase (EC 1.1.1.133), encoded by ego:BBD34_08840 or elz:FCS00_09740.
- Inositol 3-phosphate + H2O => Phosphate + L-Inositol in the cytosol. Myo-Inositol-1(Or 4)-Monophosphatase (EC 3.1.3.25), encoded by eat:EAT1b_2794.
- L-Inositol + NAD <=> 2-Inosose + NADH + H+ in the cytosol. myo-Inositol:NAD+ 2-oxidoreductase (EC 1.1.1.18), encoded by sply:Q5A_012440.